Target: PLEKHA8P1
Organism: Homo sapiens
Evidence: text mining, prediction, high-throughput screens or automatic expansion of pathway diagrams; not curated as such by hand
Identifier: O95397

Text-mined or predicted regulation:
Transcription factors without a cited paper, each regulates transcription of PLEKHA8P1: CEBPA, CTCF, EGR1, ETS1, FOS, FOXA1, GATA2, GATA3, HNF4A, RUNX1, SPI1, STAT1, TFAP2C, VDR [PAZAR, DoRothEA confidence D]; TCF4 [ENCODE-proximal]

Intercellular roles and location: intracellular